Organism: Quercus lobata
Source: MapMan bin assignment (PLAZA 5.0)

Genes assigned to this bin (1):
- SS2 (starch synthase 2)

MapMan bin: Carbohydrate metabolism > starch metabolism > biosynthesis > starch synthase activities > starch synthase (SSII)
Identifier: 3.2.2.4.2
Parent bin: Carbohydrate metabolism > starch metabolism > biosynthesis > starch synthase activities
